Alpha-ribazole biosynthesis in Desulfocucumis palustris

Class: Nucleoside biosynthesis. Proteins placed by automatic annotation (unreviewed entries).

Sub-pathway: alpha-ribazole from 5,6-dimethylbenzimidazole
Step 1 of 2: nicotinate-nucleotide--dimethylbenzimidazole phosphoribosyltransferase (EC 2.4.2.21). Genes: cobT (DCCM_4222, A0A2L2XFG8)
  5,6-dimethylbenzimidazole + nicotinate beta-D-ribonucleotide = alpha-ribazole 5'-phosphate + nicotinate + H(+) [RHEA:11196]
